A KEGG organism pathway
Organism: Erythrobacter sp. THAF29 (Prokaryotes > Bacteria > Alphaproteobacteria > Erythrobacter)
The steps and any description are KEGG's general ones. This genome's genes are matched to them by orthology.

Reaction sequence 1
Step 1: UDP-glucose => UDP-glucuronate. UDP-glucose + H2O + 2 NAD+ <=> UDP-glucuronate + 2 NADH + 2 H+ (R00286, EC 1.1.1.22). Catalysed by UDPglucose 6-dehydrogenase: ywqF (FIU90_02010).
Step 2: UDP-glucuronate <=> UDP-D-galacturonate (R01385, EC 5.1.3.6). Catalysed by UDP-glucuronate 4-epimerase: rfbB (FIU90_02080).

Further reactions
- L-Ribulose 5-phosphate <=> D-Xylulose 5-phosphate (R05850, EC 5.1.3.4). Catalysed by L-ribulose-5-phosphate 4-epimerase: FIU90_13240.
- 2,5-Dioxopentanoate <=> 2-Oxoglutarate. 2,5-Dioxopentanoate + NADP+ + H2O <=> 2-Oxoglutarate + NADPH + H+ (R00264, EC 1.2.1.26). Catalysed by 2,5-dioxopentanoate dehydrogenase: aldH (FIU90_14305).

The pathway described above: Ascorbate and aldarate metabolism - Erythrobacter sp. THAF29
KEGG pathway erf00053
Class: Metabolism > Carbohydrate metabolism

Modules complete in this genome
- UDP-GlcA/GalA biosynthesis, UDP-Glc => UDP-GlcA => UDP-GalA (M00999)
